Organism: Hydrocarboniclastica marina soil36-7, genome GCF_004851605.1 (Gammaproteobacteria); 4 of 11 orthologous groups of one pathway present.

- Gdh, Glucose 1-dehydrogenase (COG1063; EC 1.1.1.47): soil367_RS08710 (WP_136548729.1, 398 aa), soil367_RS13185 (WP_136549533.1, 402 aa)
- Gld, Glucose 1-dehydrogenase (COG2303; EC 1.1.5.9): soil367_RS15825 (WP_136550675.1, 530 aa)
- Gnl, Gluconolactonase (COG3386; EC 3.1.1.17): soil367_RS05725 (WP_136547789.1, 299 aa), soil367_RS16105 (WP_136550061.1, 371 aa)
- GntK, Gluconate kinase (COG3265; EC 2.7.1.12): soil367_RS12650 (WP_216642714.1, 186 aa)
Not found in this genome: GntF (COG1070), Gad (COG4948), CutA (COG1529), CutB (COG1319), CutC (COG2080), GckA (COG2379), GarK (COG1929)

Pathway or system: Non-phosphorylated Entner-Doudoroff pathway.
